Organism: Cucumis sativus
Source: MapMan bin assignment (MapMan store resource 536)

Genes assigned to this bin (2):
- csav3_5g000640
- csav3_4g035670

MapMan bin: Protein homeostasis > proteolysis > metallopeptidase activities > FtsH endopeptidase activities > FtsH mitochondrial protease complexes > i-AAA protease activities > ATP-dependent metalloprotease (FtsH4/11)
Identifier: 19.4.5.8.1.1.1
Parent bin: Protein homeostasis > proteolysis > metallopeptidase activities > FtsH endopeptidase activities > FtsH mitochondrial protease complexes > i-AAA protease activities
